A KEGG organism pathway
Organism: Streptomyces tirandamycinicus (Prokaryotes > Bacteria > Actinomycetota > Streptomyces)
Derived from the reference map by orthology, which does not show that the pathway is active here.

Reactions
L-Methionine => S-Adenosyl-L-methionine. Orthophosphate + Diphosphate + S-Adenosyl-L-methionine <=> ATP + L-Methionine + H2O (R00177, EC 2.5.1.6). Catalysed by S-adenosylmethionine synthetase: DDW44_11365, DDW44_31075.
cis-beta-D-Glucosyl-2-hydroxycinnamate => cis-2-Hydroxycinnamate. cis-beta-D-Glucosyl-2-hydroxycinnamate + H2O <=> cis-2-Hydroxycinnamate + D-Glucose (R04998, EC 3.2.1.21). Catalysed by beta-glucosidase: DDW44_09105, DDW44_24645.

Name of this pathway: Biosynthesis of various plant secondary metabolites - Streptomyces tirandamycinicus
KEGG pathway stir00999
Class: Metabolism > Biosynthesis of other secondary metabolites
